Organism: Morella rubra. Proteins placed by automatic annotation (unreviewed entries).

Sub-pathway: dUMP from dCTP (dUTP route)
Step 2 of 2: dUTP diphosphatase (EC 3.6.1.23). Genes: CJ030_MR3G015828 (A0A6A1W609), CJ030_MR3G015830 (A0A6A1W942)
  dUTP + H2O = dUMP + diphosphate + H(+) [RHEA:10248]

Pathway: dUMP biosynthesis (pyrimidine metabolism) in Morella rubra.
